IMP biosynthesis via salvage pathway in Photorhabdus australis subsp. thailandensis

Class: Purine metabolism. Proteins placed by automatic annotation (unreviewed entries).

Sub-pathway: IMP from hypoxanthine
Step 1 of 1: hypoxanthine phosphoribosyltransferase (EC 2.4.2.8). Genes: hpt (Ppb6_00972, A0A1C0U794)
  IMP + diphosphate = hypoxanthine + 5-phospho-alpha-D-ribose 1-diphosphate [RHEA:17973]
  GMP + diphosphate = guanine + 5-phospho-alpha-D-ribose 1-diphosphate [RHEA:25424]

Sub-pathway: IMP from inosine
Step 1 of 1: inosine kinase (EC 2.7.1.73). Genes: gsk (Ppb6_02252, A0A1C0U3Q4)
  guanosine + ATP = GMP + ADP + H(+) [RHEA:27710]
  inosine + ATP = IMP + ADP + H(+) [RHEA:21140]
